alpha-Linolenic acid metabolism - Vespula pensylvanica (western yellowjacket)
KEGG pathway vps00592
Organism: Vespula pensylvanica (western yellowjacket) (Eukaryotes > Animals > Insects > Hymenoptera)
The steps and any description are KEGG's general ones. This genome's genes are matched to them by orthology.
Class: Metabolism > Lipid metabolism

Reactions:
* OPC8-CoA => trans-2-Enoyl-OPC8-CoA. OPC8-CoA + FAD <=> trans-2-Enoyl-OPC8-CoA + FADH2 (R07888, EC 1.3.3.6). Catalysed by acyl-CoA oxidase: 122628829, 122633757.
* OPC6-CoA => trans-2-Enoyl-OPC6-CoA. OPC6-CoA + FAD <=> trans-2-Enoyl-OPC6-CoA + FADH2 (R07892, EC 1.3.3.6). Catalysed by acyl-CoA oxidase: 122628829, 122633757.
* OPC4-CoA => trans-2-Enoyl-OPC4-CoA. OPC4-CoA + FAD <=> trans-2-Enoyl-OPC4-CoA + FADH2 (R07896, EC 1.3.3.6). Catalysed by acyl-CoA oxidase: 122628829, 122633757.
* Phosphatidylcholine => (9Z,12Z,15Z)-Octadecatrienoic acid. Phosphatidylcholine + H2O <=> 1-Acyl-sn-glycero-3-phosphocholine + (9Z,12Z,15Z)-Octadecatrienoic acid (R07859, EC 3.1.1.4). Catalysed by secretory phospholipase A2: GXIVsPLA2 (122632320), 122633396, 122633926, 122635069, 122636570; calcium-independent phospholipase A2: iPLA2-VIA (122632995).
